RNA biosynthesis (part 2 of 2)
Medicago truncatula, MapMan bin assignment (PLAZA 5.0)

Identifier: 15
Child terms with annotated genes: RNA biosynthesis > DNA-dependent RNA polymerase (Pol) complexes (38); RNA biosynthesis > RNA polymerase I-dependent transcription (14); RNA biosynthesis > RNA polymerase II-dependent transcription (242); RNA biosynthesis > RNA polymerase III-dependent transcription (27); RNA biosynthesis > transcriptional regulation (2180); RNA biosynthesis > organelle machinery (102)

RNA biosynthesis > transcriptional regulation, continued:
Medtr8g076080, Medtr4g061200, Medtr7g115410, Medtr1g021990, Medtr1g064430, Medtr5g005110, Medtr8g098945, Medtr6g027390, Medtr2g014200, Medtr3g100470, Medtr7g090020, Medtr8g096780, Medtr2g083870, Medtr4g079650, Medtr2g026710, Medtr8g076620, Medtr3g117380, Medtr2g016030, Medtr1g034210, Medtr2g033170, Medtr1g083180, Medtr1g043050, Medtr7g117200, Medtr1g043430, Medtr1g006660,
Medtr2g082090, Medtr1g073530, Medtr1g044225, Medtr8g077360, Medtr7g100650, Medtr4g098870, Medtr4g027440, Medtr4g107230, Medtr3g070040, Medtr8g017540, Medtr5g078800, Medtr4g046737, Medtr4g102380, Medtr3g088485, Medtr3g107380, Medtr4g058910, Medtr7g072470, Medtr1g057980, Medtr2g097463, Medtr7g015010, Medtr7g074990, Medtr2g451350, Medtr5g017500, Medtr1g056530, Medtr1g098900,
Medtr5g080470, Medtr3g095960, Medtr8g092140, Medtr1g012470, Medtr7g118330, Medtr7g077410, Medtr4g021760, Medtr0140s0030, Medtr8g099880, Medtr7g020980, Medtr1g109350, Medtr7g046260, Medtr3g056100, Medtr1g046720, Medtr0121s0080, Medtr7g100510, Medtr1g058350, Medtr2g076200, Medtr8g463140, Medtr3g077110, Medtr3g027430, Medtr5g048350, Medtr4g104020, Medtr1g060990, Medtr8g031360,
Medtr7g076080, Medtr1g072790, Medtr8g107300, Medtr8g466760, Medtr2g093190, Medtr8g100050, Medtr1g021400, Medtr1g112760, Medtr4g028720, Medtr4g019450, Medtr1g085770, Medtr7g074650, Medtr5g077750, Medtr2g105290, Medtr2g014300, Medtr7g062350, Medtr2g075410, Medtr2g020280, Medtr7g446520, Medtr3g005530, Medtr4g110020, Medtr7g100590, Medtr3g028520, Medtr7g100905, Medtr7g092190,
Medtr3g117120, Medtr3g090430, Medtr1g023800, Medtr7g115140, Medtr2g099740, Medtr3g111880, Medtr5g014360, Medtr8g093920, Medtr1g087920, Medtr5g075760, Medtr8g072930, Medtr4g121840, Medtr8g017340, Medtr7g059400, Medtr5g089870, Medtr7g105780, Medtr8g043650, Medtr3g100650, Medtr7g108390, Medtr2g023580, Medtr1g110840, Medtr2g091135, Medtr5g046670, Medtr3g109930, Medtr1g101550,
Medtr2g090960, Medtr6g027710, Medtr5g027550, Medtr8g059170, Medtr3g100050, Medtr5g040740, Medtr4g093030, Medtr7g444860, Medtr7g028925, Medtr8g466800, Medtr1g067000, Medtr3g030770, Medtr3g111290, Medtr7g028855, Medtr7g117455, Medtr4g083680, Medtr4g131570, Medtr6g087140, Medtr5g040420, Medtr4g073310, Medtr2g099990, Medtr5g085070, Medtr0105s0070, Medtr5g076270, Medtr3g100040,
Medtr4g097440, Medtr4g035550, Medtr7g106450, Medtr0121s0100, Medtr8g087000, Medtr5g014040, Medtr8g033070, Medtr1g028560, Medtr2g038720, Medtr6g027460, Medtr3g008310, Medtr4g081980, Medtr8g032050, Medtr3g075040, Medtr3g086790, Medtr1g088875, Medtr3g009410, Medtr4g063735, Medtr3g093050, Medtr5g088080, Medtr5g041940, Medtr4g065017, Medtr3g084980, Medtr1g069960, Medtr4g063780,
Medtr1g094085, Medtr2g049530, Medtr5g069490, Medtr7g061980, Medtr7g039110, Medtr5g089170, Medtr3g461490, Medtr1g014860, Medtr1g077390, Medtr3g106230, Medtr3g103590, Medtr4g134580, Medtr4g094762, Medtr2g043050, Medtr7g083210, Medtr5g016610, Medtr0251s0050, Medtr4g113860, Medtr2g024390, Medtr7g084370, Medtr8g051580, Medtr3g436060, Medtr5g083230, Medtr5g055100, Medtr8g446020,
Medtr3g106060, Medtr0392s0020, Medtr6g488100, Medtr2g070590, Medtr7g090060, Medtr1g090697, Medtr8g079940, Medtr2g024350, Medtr5g015070, Medtr4g091990, Medtr2g089450, Medtr7g096530, Medtr4g131580, Medtr6g011230, Medtr8g027345, Medtr4g028610, Medtr8g077420, Medtr1g102380, Medtr1g021270, Medtr3g101520, Medtr5g020510, Medtr5g037250, Medtr8g075130, Medtr1g043080, Medtr7g007010,
Medtr1g115590, Medtr7g427690, Medtr2g093960, Medtr4g088245, Medtr8g024210, Medtr1g045720, Medtr2g006380, Medtr2g099050, Medtr7g055857, Medtr6g006030, Medtr5g081990, Medtr2g005240, Medtr4g133938, Medtr3g087940, Medtr1g090723, Medtr1g029400, Medtr5g053430, Medtr4g086190, Medtr6g465430, Medtr1g093095, Medtr5g015950, Medtr5g016510, Medtr2g101720, Medtr4g094868, Medtr2g011940,
Medtr0018s0090, Medtr1g069985, Medtr4g128190, Medtr3g053700, Medtr8g097090, Medtr7g072630, Medtr3g102100, Medtr8g098860, Medtr8g093580, Medtr5g014400, Medtr6g465690, Medtr1g048710, Medtr8g027465, Medtr7g086860, Medtr4g107320, Medtr3g102590, Medtr5g021270, Medtr2g020620, Medtr4g107450, Medtr4g008310, Medtr4g116545, Medtr7g080780, Medtr2g038625, Medtr7g096700, Medtr4g055833,
Medtr8g028655, Medtr5g078950, Medtr1g055265, Medtr5g031440, Medtr5g009410, Medtr4g113970, Medtr4g079580, Medtr5g097500, Medtr3g071420, Medtr3g006370, Medtr8g067280, Medtr1g086510, Medtr6g017055, Medtr8g012620, Medtr1g037460, Medtr4g086160, Medtr3g052770, Medtr2g015000, Medtr4g021855, Medtr7g011820, Medtr8g006410, Medtr2g437920, Medtr5g015090, Medtr4g113140, Medtr8g083100,
Medtr4g052030, Medtr8g098390, Medtr8g091650, Medtr4g021790, Medtr1g070355, Medtr1g021350, Medtr8g051480, Medtr1g024980, Medtr4g068310, Medtr8g062240, Medtr5g030570, Medtr4g035820, Medtr8g015840, Medtr7g106320, Medtr5g075020, Medtr4g066460, Medtr1g016200, Medtr6g016375, Medtr2g016370, Medtr4g104260, Medtr6g084430, Medtr2g046550, Medtr2g015890, Medtr8g079492, Medtr2g094570,
Medtr3g013810, Medtr1g102900, Medtr5g039760, Medtr2g096290, Medtr2g085015, Medtr6g022080, Medtr5g027570, Medtr7g083330, Medtr7g088890, Medtr7g010120, Medtr1g023660, Medtr3g092330, Medtr5g013010, Medtr2g097390, Medtr4g082230, Medtr6g092540, Medtr7g067080, Medtr0193s0090, Medtr1g022370, Medtr8g032510, Medtr6g465150, Medtr2g030600, Medtr5g040880, Medtr2g021070, Medtr5g034030,
Medtr4g088035, Medtr8g027295, Medtr2g101340, Medtr8g028565, Medtr4g095500, Medtr3g070050, Medtr2g068920, Medtr1g108580, Medtr1g110970, Medtr8g093790, Medtr2g038040, Medtr2g032030, Medtr4g119280, Medtr7g446070, Medtr4g011850, Medtr7g103340, Medtr8g043960, Medtr6g044340, Medtr7g110320, Medtr1g090710, Medtr8g087540, Medtr2g104560, Medtr7g026400, Medtr5g008310, Medtr1g053575,
Medtr7g114600, Medtr8g077510, Medtr3g056110, Medtr3g073420, Medtr7g096610, Medtr1g080590, Medtr4g131600, Medtr8g066820, Medtr3g113070, Medtr4g088065, Medtr3g070970, Medtr2g087740, Medtr8g087530, Medtr7g069590, Medtr4g057270, Medtr1g048610, Medtr0061s0010, Medtr2g099110, Medtr2g010790, Medtr5g090040, Medtr1g073590, Medtr1g021410, Medtr2g088170, Medtr1g108500, Medtr4g115400,
Medtr3g053270, Medtr8g099780, Medtr7g446110, Medtr8g103520, Medtr5g039000, Medtr4g088005, Medtr6g054150, Medtr2g096380, Medtr4g070320, Medtr2g008840, Medtr4g088660, Medtr3g061510, Medtr1g013060, Medtr3g031240, Medtr2g081630, Medtr1g044155, Medtr7g035075, Medtr2g091130, Medtr1g077320, Medtr8g102240, Medtr1g057790, Medtr2g045700, Medtr4g079960, Medtr8g093080, Medtr7g023560,
Medtr5g057810, Medtr2g084495, Medtr5g022780, Medtr2g089620, Medtr6g027450, Medtr8g099650, Medtr7g033800, Medtr8g040900, Medtr1g017350, Medtr0008s0470, Medtr7g072875, Medtr6g033255, Medtr7g055940, Medtr1g072530, Medtr1g061660, Medtr5g080660, Medtr0002s1250, Medtr7g018500, Medtr1g098870, Medtr5g088230, Medtr5g067700, Medtr1g099030, Medtr5g010680, Medtr7g017320, Medtr5g075570,
Medtr4g094632, Medtr7g092930, Medtr8g069360, Medtr8g022820, Medtr2g076140, Medtr1g106730, Medtr3g101290, Medtr0092s0100, Medtr6g032830, Medtr8g022290, Medtr1g101810, Medtr8g085960, Medtr3g085430, Medtr6g069870, Medtr4g085700, Medtr2g100020, Medtr3g452380, Medtr4g082290, Medtr5g046230, Medtr1g053070, Medtr2g041430, Medtr3g085960, Medtr2g075680, Medtr2g030660, Medtr3g031220,
Medtr5g009620, Medtr5g085200, Medtr1g052470, Medtr8g094690, Medtr2g086450, Medtr4g126260, Medtr8g006840, Medtr1g080330, Medtr1g013180, Medtr1g045610, Medtr1g017140, Medtr3g070033, Medtr1g083700, Medtr1g032570, Medtr4g117990, Medtr7g088070, Medtr6g004390, Medtr1g073170, Medtr1g078270, Medtr7g082600, Medtr3g099180, Medtr6g465420, Medtr7g095150, Medtr5g011520, Medtr4g098630,
Medtr8g063410, Medtr2g024380, Medtr4g026485, Medtr8g105600, Medtr1g103380, Medtr1g088860, Medtr6g055910, Medtr2g092960, Medtr4g134460, Medtr4g007770, Medtr4g097520, Medtr1g069805, Medtr5g038910, Medtr6g043060, Medtr4g047800, Medtr3g408420, Medtr8g468210, Medtr4g088635, Medtr1g072320, Medtr4g094588, Medtr6g011200, Medtr7g450950, Medtr5g010020, Medtr4g049790, Medtr3g109310,
Medtr8g080670, Medtr4g008070, Medtr7g089210, Medtr5g020170, Medtr3g095080, Medtr4g008090, Medtr2g064160, Medtr1g054265, Medtr5g007300, Medtr5g088150, Medtr4g112490, Medtr1g077600, Medtr4g088210, Medtr7g461410, Medtr4g120900, Medtr1g053830, Medtr8g479350, Medtr1g038960, Medtr2g097380, Medtr5g014640, Medtr4g081710, Medtr2g090235, Medtr7g010210, Medtr1g046810, Medtr3g022830,
Medtr4g101450, Medtr3g098450, Medtr6g027700, Medtr2g014060, Medtr1g093680, Medtr1g074230, Medtr5g037080, Medtr1g013170, Medtr0036s0150, Medtr7g092510, Medtr2g078200, Medtr7g016600, Medtr4g035430, Medtr2g033000, Medtr5g008790, Medtr7g110170, Medtr5g066080, Medtr5g041350, Medtr4g019370, Medtr4g124960, Medtr4g019670, Medtr5g009080, Medtr7g086940, Medtr4g052620, Medtr4g088070,
Medtr2g101190, Medtr2g034960, Medtr8g446930, Medtr1g116940, Medtr5g024430, Medtr6g074860, Medtr4g127930, Medtr3g106400, Medtr7g105370, Medtr3g056160, Medtr1g076150, Medtr0123s0070, Medtr1g043350, Medtr2g033880, Medtr4g059870, Medtr1g103180, Medtr2g090080, Medtr4g123040, Medtr3g100180, Medtr8g078480, Medtr6g009430, Medtr7g013820, Medtr1g111310, Medtr8g040120, Medtr7g116890,
Medtr6g011490, Medtr6g092500, Medtr4g098450, Medtr7g070220, Medtr1g062940, Medtr6g090505, Medtr8g024650, Medtr8g028150, Medtr1g079780, Medtr2g085250, Medtr2g099350, Medtr4g099230, Medtr2g022280, Medtr4g127040, Medtr6g088405, Medtr5g091630, Medtr5g008900, Medtr1g052185, Medtr5g032150, Medtr1g056810, Medtr1g033600, Medtr6g043480, Medtr3g065020, Medtr6g032990, Medtr2g030170,
Medtr1g048720, Medtr4g050300, Medtr1g108510, Medtr7g446510, Medtr5g090970, Medtr2g085280, Medtr4g087300, Medtr3g102600, Medtr7g079040, Medtr5g011070, Medtr1g088960, Medtr3g109982, Medtr1g093670, Medtr8g015470, Medtr4g097950, Medtr6g027370, Medtr7g081805, Medtr5g076070, Medtr1g013790, Medtr2g095050, Medtr7g021010, Medtr5g020540, Medtr5g097490, Medtr8g028905, Medtr5g048180,
Medtr8g080690, Medtr7g081815, Medtr8g066770, Medtr5g042030, Medtr7g100990, Medtr5g074840, Medtr4g102790, Medtr1g054450, Medtr2g095520, Medtr3g065440, Medtr8g005750, Medtr5g094430, Medtr3g104550, Medtr5g089750, Medtr3g436010, Medtr1g017090, Medtr6g004250, Medtr5g021580, Medtr4g107170, Medtr1g097300, Medtr3g011610, Medtr8g069380, Medtr7g080020, Medtr8g077390, Medtr8g036105,
Medtr8g065740, Medtr6g011670, Medtr6g041970, Medtr5g008390, Medtr1g061530, Medtr2g084510, Medtr4g100420, Medtr4g020080, Medtr4g132430, Medtr8g024690, Medtr4g100380, Medtr8g066310, Medtr1g114380, Medtr1g081180, Medtr1g084950, Medtr3g463270, Medtr3g099080, Medtr1g060700, Medtr8g036160, Medtr7g109320, Medtr5g042920, Medtr4g009510, Medtr4g033295, Medtr3g012010, Medtr6g016850,
Medtr2g105060, Medtr4g088640, Medtr2g104650, Medtr7g078120, Medtr7g073240, Medtr4g071200, Medtr5g019550, Medtr3g462790, Medtr0007s0330, Medtr8g006705, Medtr1g021230, Medtr2g060500, Medtr4g108370, Medtr4g068000, Medtr7g068600, Medtr3g089075, Medtr7g112460, Medtr2g017890, Medtr4g121460, Medtr7g032240, Medtr4g094982, Medtr1g018090, Medtr3g093900, Medtr7g446480, Medtr5g075210,
Medtr1g038300, Medtr8g077195, Medtr4g086220, Medtr7g108150, Medtr6g004120, Medtr4g088555, Medtr7g093430, Medtr7g059330, Medtr7g110830, Medtr2g045020, Medtr1g080920, Medtr4g052000, Medtr1g053835, Medtr8g077380, Medtr2g067740, Medtr1g015140, Medtr4g025900, Medtr7g116320, Medtr4g092700, Medtr0363s0040, Medtr4g099410, Medtr2g083710, Medtr1g023050, Medtr8g077675, Medtr7g025010,
Medtr6g477820, Medtr5g033720, Medtr2g039620, Medtr2g045670, Medtr8g092460, Medtr2g100670, Medtr0003s0590, Medtr1g013760, Medtr5g099060, Medtr8g468380, Medtr0853s0010, Medtr5g039180, Medtr4g028930, Medtr1g111640, Medtr2g104590, Medtr7g028915, Medtr4g478180, Medtr8g013860, Medtr8g060940, Medtr3g030780, Medtr7g086960, Medtr5g055260, Medtr7g028710, Medtr7g104050, Medtr4g094215,
Medtr3g098810, Medtr5g047190, Medtr4g036915, Medtr3g116770, Medtr8g009730, Medtr2g088900, Medtr5g488170, Medtr4g006575, Medtr2g102140, Medtr0160s0030, Medtr5g008280, Medtr8g086020, Medtr5g021130, Medtr1g028470, Medtr2g086340, Medtr7g011170, Medtr5g095900, Medtr8g088650, Medtr3g088110, Medtr8g079502, Medtr8g009010, Medtr1g075430, Medtr2g015050, Medtr0001s0490, Medtr3g083540,
Medtr7g405830, Medtr1g032940, Medtr4g101990, Medtr3g031660, Medtr7g117690, Medtr0194s0050, Medtr3g112440, Medtr6g061670, Medtr5g029850, Medtr1g090783, Medtr2g084525, Medtr7g037130, Medtr8g006815, Medtr8g017500, Medtr8g035640, Medtr8g091370, Medtr4g067010, Medtr2g068880, Medtr8g012290, Medtr8g017090, Medtr2g014770, Medtr8g005960, Medtr5g069030, Medtr7g062540, Medtr4g009540,
Medtr4g078710, Medtr4g043660, Medtr2g093220, Medtr5g062970, Medtr2g075750, Medtr2g030570, Medtr0011s0210, Medtr0140s0010, Medtr1g009613, Medtr4g109340, Medtr4g128930, Medtr4g064873, Medtr7g010020, Medtr8g101650, Medtr7g089800, Medtr8g069160, Medtr8g033220, Medtr8g077940, Medtr3g067870, Medtr1g105910, Medtr7g115650, Medtr4g098035, Medtr6g071625, Medtr4g036050, Medtr5g019680,
Medtr3g053330, Medtr2g011070, Medtr5g032820, Medtr4g094412, Medtr8g102890, Medtr7g114860, Medtr6g060670, Medtr2g075610, Medtr1g086970, Medtr1g029070, Medtr4g082060, Medtr4g032260, Medtr6g012670, Medtr1g021320, Medtr3g107530, Medtr3g080100, Medtr4g102670, Medtr6g047570, Medtr2g094730, Medtr3g108960, Medtr3g075190, Medtr3g014350, Medtr8g066260, Medtr7g105790, Medtr1g076710,
Medtr1g048750, Medtr8g044040, Medtr3g013440, Medtr8g446900, Medtr2g014020, Medtr6g477860, Medtr2g082640, Medtr7g017880, Medtr6g011610, Medtr8g089895, Medtr4g108720, Medtr4g109810, Medtr5g015880, Medtr6g035370, Medtr4g063030, Medtr2g090900, Medtr4g086835, Medtr5g031000, Medtr4g031910, Medtr8g020490, Medtr6g038890, Medtr3g022005, Medtr1g070205, Medtr2g078770, Medtr4g104230,
Medtr1g017080, Medtr1g070070, Medtr2g035580, Medtr7g069740, Medtr2g019740, Medtr8g105780, Medtr5g054300, Medtr1g069945, Medtr7g116460, Medtr8g077640, Medtr3g094020, Medtr0223s0040, Medtr8g036060, Medtr6g005070, Medtr3g110122, Medtr4g129560, Medtr1g102860, Medtr4g036030, Medtr3g028740, Medtr0036s0260, Medtr4g122530, Medtr5g011620, Medtr5g012220, Medtr5g043880, Medtr3g408380,
Medtr0198s0030, Medtr3g104100, Medtr1g105905, Medtr3g077240, Medtr8g107210, Medtr2g064470, Medtr1g067640, Medtr2g460730, Medtr1g021330, Medtr2g075400, Medtr0247s0040, Medtr1g116010, Medtr5g028850, Medtr1g070455, Medtr1g033340, Medtr4g078875, Medtr1g089850, Medtr2g018690, Medtr7g101275, Medtr2g030740, Medtr4g063100, Medtr2g093060, Medtr4g127420, Medtr5g046870, Medtr7g028415,
Medtr1g083070, Medtr8g445560, Medtr1g040430, Medtr8g032100, Medtr6g465460, Medtr2g014260, Medtr2g010870, Medtr7g027605, Medtr5g008590, Medtr7g011630, Medtr1g085640, Medtr4g073420, Medtr3g095190, Medtr4g091490, Medtr7g005280, Medtr5g079710, Medtr2g097410, Medtr4g093730, Medtr4g125520, Medtr5g083010, Medtr4g059710, Medtr5g012630, Medtr7g023810, Medtr3g009470, Medtr5g079120,
Medtr7g075870, Medtr1g074370, Medtr3g095040, Medtr3g089045, Medtr1g015930, Medtr2g090480, Medtr4g126070, Medtr2g099010, Medtr8g079660, Medtr4g063790, Medtr4g077970, Medtr1g045470, Medtr3g097450, Medtr3g014280, Medtr1g078260, Medtr7g080460, Medtr6g073013, Medtr5g046790, Medtr8g023930, Medtr3g435150, Medtr4g105130, Medtr4g078170, Medtr3g067910, Medtr7g028890, Medtr3g093040,
Medtr2g079990, Medtr5g026540, Medtr4g058930, Medtr7g102110, Medtr1g017950, Medtr0041s0110, Medtr0489s0020, Medtr1g017000, Medtr1g084060, Medtr1g014820, Medtr5g078910, Medtr6g015455, Medtr5g044695, Medtr4g084750, Medtr4g015680, Medtr1g100970, Medtr8g017440, Medtr2g027860, Medtr4g064120, Medtr7g059260, Medtr8g091720, Medtr8g076340, Medtr8g080680, Medtr1g019850, Medtr7g105000,
Medtr8g090205, Medtr2g064090, Medtr5g010330, Medtr7g113830, Medtr3g010660, Medtr2g090675, Medtr3g052450, Medtr7g109580, Medtr7g096350, Medtr5g091390, Medtr8g442330, Medtr1g086530, Medtr6g088280, Medtr1g106420, Medtr4g075480, Medtr8g067635, Medtr3g103970, Medtr4g051532, Medtr6g444980, Medtr1g077700, Medtr1g062160, Medtr5g007600, Medtr1g106070, Medtr7g027265, Medtr2g097910,
Medtr8g090350, Medtr3g030700, Medtr4g035590, Medtr3g090860, Medtr7g110720, Medtr1g053960, Medtr0008s0390, Medtr1g100810, Medtr2g461710, Medtr3g450850, Medtr5g013530, Medtr1g019240, Medtr7g009730, Medtr7g104480, Medtr5g069710, Medtr0653s0010, Medtr7g073430, Medtr2g026250, Medtr1g012960, Medtr7g079840, Medtr4g089095, Medtr4g094302, Medtr5g078860, Medtr5g085860, Medtr5g032520,
Medtr5g014600, Medtr1g098460, Medtr6g477900, Medtr5g045370, Medtr4g119600, Medtr1g085880, Medtr4g130270, Medtr8g072990, Medtr4g125490, Medtr1g086790, Medtr2g090735, Medtr1g102370, Medtr4g064180, Medtr1g029420, Medtr7g109600, Medtr4g021580, Medtr1g050502, Medtr1g115345, Medtr6g012970, Medtr3g068095, Medtr0021s0240, Medtr4g111935, Medtr5g088010, Medtr7g010300, Medtr5g085390,
Medtr3g104830, Medtr6g464720, Medtr1g112370, Medtr7g027190, Medtr4g133660, Medtr1g051025, Medtr5g088610, Medtr3g070030, Medtr3g014660, Medtr2g033820, Medtr4g054740, Medtr8g014620, Medtr2g090745, Medtr6g047550, Medtr6g053200, Medtr1g054285, Medtr6g086805, Medtr5g017470, Medtr1g105110, Medtr0267s0030, Medtr2g067000, Medtr1g067020, Medtr4g461080, Medtr3g011990, Medtr2g089420,
Medtr6g465850, Medtr4g088605, Medtr3g093830, Medtr4g105170, Medtr3g498695, Medtr2g034250, Medtr2g097473, Medtr3g107950, Medtr2g043040, Medtr3g013820, Medtr4g010640, Medtr2g011660, Medtr6g466130, Medtr7g115530, Medtr7g117670, Medtr7g057160, Medtr6g027290, Medtr7g011130, Medtr8g036130, Medtr2g098470, Medtr6g034945, Medtr1g023230, Medtr6g453130, Medtr7g070140, Medtr7g016630,
Medtr2g009890, Medtr8g098605, Medtr5g093010, Medtr4g106540, Medtr3g045830, Medtr2g081820, Medtr5g091690, Medtr8g044070, Medtr3g103460, Medtr2g086390, Medtr2g015040, Medtr7g083900, Medtr1g014780, Medtr7g011120, Medtr5g019750, Medtr8g027495, Medtr6g043490, Medtr7g028905, Medtr3g022580, Medtr6g015350, Medtr3g109800, Medtr8g067650, Medtr5g077370, Medtr5g015180, Medtr1g100667,
Medtr3g466830, Medtr5g047560, Medtr5g096500, Medtr1g077780, Medtr5g460920

RNA biosynthesis > organelle machinery (102):
Medtr3g078860 Medtr0002s0510 Medtr2g034600 Medtr4g051380 Medtr3g085240 Medtr3g088605 Medtr8g071110 Medtr2g437090 Medtr1g007370 Medtr8g098345 Medtr7g116700 Medtr2g437020 Medtr1g079525 Medtr4g119580 Medtr8g063190 Medtr3g450500 Medtr2g035660 Medtr0172s0030 Medtr3g014240 Medtr2g437160 Medtr5g068860 Medtr4g070060 Medtr8g105560 Medtr2g438010 Medtr2g076320
Medtr4g084630 Medtr3g062790 Medtr2g436400 Medtr2g019810 Medtr2g437180 Medtr2g049780 Medtr1g096340 Medtr3g062770 Medtr2g437960 Medtr2g437990 Medtr2g437150 Medtr2g436460 Medtr2g437130 Medtr4g119570 Medtr2g437030 Medtr2g437100 Medtr2g438020 Medtr1g048990 Medtr7g080620 Medtr2g437240 Medtr2g437080 Medtr4g119550 Medtr2g437940 Medtr2g437040 Medtr4g064750
Medtr1g063850 Medtr7g101840 Medtr1g037680 Medtr4g019060 Medtr2g437120 Medtr2g436440 Medtr8g063150 Medtr5g041630 Medtr2g436370 Medtr2g018740 Medtr0002s0760 Medtr7g093000 Medtr4g051130 Medtr4g120380 Medtr6g092780 Medtr2g437200 Medtr1g115505 Medtr1g115415 Medtr8g005155 Medtr7g081270 Medtr3g033150 Medtr2g019840 Medtr3g092710 Medtr2g061450 Medtr8g012210
Medtr5g094610 Medtr7g017440 Medtr5g044990 Medtr8g065960 Medtr1g072690 Medtr6g003960 Medtr4g051120 Medtr4g107210 Medtr4g007490 Medtr2g067230 Medtr3g033420 Medtr1g086000 Medtr4g049400 Medtr1g007490 Medtr2g437170 Medtr3g090900 Medtr2g437260 Medtr5g084810 Medtr8g081000 Medtr4g019165 Medtr2g060620 Medtr2g437060 Medtr8g080990 Medtr8g065900 Medtr3g075050
Medtr3g491820 Medtr3g118290
